One subsystem of EMBL GEMs Thioalkalivibrio sulfidiphilus HL EbGr7 HL EbGR7, a genome-scale metabolic model of Thioalkalivibrio sulfidiphilus HL EbGr7 HL EbGR7: 3 reactions and 2 genes.
The model file names no subsystems; reactions are grouped by the subsystem or pathway that their identifiers have in BiGG, VMH, KEGG or MetaCyc, so a group may be only a fragment of its pathway.

1. 2 Methylprop 2 enoyl CoA  2 Methylbut 2 enoyl CoA, EC 4.2.1.17
   H2O + Trans-2-Methylbut-2-enoyl-CoA <-> (S)-3-Hydroxy-2-methylbutyryl-CoA  (cytosol)
   Genes: WP_012636676.1

2. 3 hydroxyacyl CoA dehydrogenase  2 Methylacetoacetyl CoA, EC 1.1.1.35
   NAD+ + (S)-3-Hydroxy-2-methylbutyryl-CoA <-> H+ + NADH + 2-Methyl-3-acetoacetyl-CoA  (cytosol)

3. 2-Methylacetyl-CoA thiolase, EC 2.3.1.9
   CoA + 2-Methyl-3-acetoacetyl-CoA -> Acetyl-CoA + Propanoyl-CoA  (cytosol)
   Genes: WP_012638081.1

Genes: WP_012636676.1, WP_012638081.1

Subsystem: Valine, leucine and isoleucine degradation